EMBL GEMs Actinomycetospora chiangmaiensis DSM 45062: Cysteine Metabolism
Organism: Actinomycetospora chiangmaiensis DSM 45062
8 reactions and 20 genes.
The model file names no subsystems; reactions are grouped by the subsystem or pathway that their identifiers have in BiGG, VMH, KEGG or MetaCyc, so a group may be only a fragment of its pathway.

- Cys-Gly + H2O => L-Cysteine + Glycine in the cytosol. Alanyl aminopeptidase (cys-gly) (EC 3.4.13.18), encoded by WP_018335228.1 or WP_018335359.1 or WP_018335753.1.
- L-Cysteine + H2O => Hydrogen sulfide + Ammonium + Pyruvate in the cytosol. Cysteine Desulfhydrase (EC 4.4.1.8), encoded by WP_018335433.1 or WP_018335501.1.
- O-Acetyl-L-serine + Hydrogen sulfide => Acetate + L-Cysteine + H+ in the cytosol. Cysteine synthase (EC 2.5.1.65), encoded by WP_018330695.1 or WP_018332514.1 or WP_018332851.1 or WP_084681707.1.
- ATP + GTP + H2O + Sulfate => Adenosine 5'-phosphosulfate + GDP + Phosphate + Diphosphate in the cytosol. Sulfate adenyltransferase (EC 2.7.7.4), encoded by WP_018330905.1 or (WP_018335532.1 and WP_018335533.1).
- Adenosine 5'-phosphosulfate + ATP => ADP + H+ + 3'-Phosphoadenylyl sulfate in the cytosol. Adenylyl-sulfate kinase (EC 2.7.1.25), encoded by WP_018335488.1 or WP_084681657.1 or (WP_018335532.1 and WP_018335533.1).
- 3'-Phosphoadenylyl sulfate + Reduced thioredoxin => 2 H+ + Adenosine 3',5'-bisphosphate + Sulfite + Oxidized thioredoxin in the cytosol. Phosphoadenylyl-sulfate reductase (thioredoxin) (EC 1.8.4.8), encoded by WP_018330370.1 or WP_018335534.1 or WP_051086120.1.
- H2O + Adenosine 3',5'-bisphosphate => AMP + Phosphate in the cytosol. 3',5'-bisphosphate nucleotidase (EC 3.1.3.7), encoded by WP_026204882.1.
- Acetyl-CoA + L-Serine <=> O-Acetyl-L-serine + CoA in the cytosol. Serine O-acetyltransferase (EC 2.3.1.30), encoded by WP_018333600.1 or WP_018334925.1.

Genes: WP_018335488.1, WP_084681657.1, WP_018335532.1, WP_018335533.1, WP_018335228.1, WP_018335359.1, WP_018335753.1, WP_026204882.1, WP_018335433.1, WP_018335501.1, WP_018330695.1, WP_018332514.1, WP_018332851.1, WP_084681707.1, WP_018330370.1, WP_018335534.1, WP_051086120.1, WP_018330905.1, WP_018333600.1, WP_018334925.1